Fatty acid biosynthesis in Prolemur simus

Class: Lipid metabolism. Proteins placed by automatic annotation (unreviewed entries).

Member: beta-ketoacyl-[acyl-carrier-protein] synthase I (EC 2.3.1.41). Genes: OXSM (A0A8C9AJZ2)
  a fatty acyl-[ACP] + malonyl-[ACP] + H(+) = a 3-oxoacyl-[ACP] + holo-[ACP] + CO2 [RHEA:22836]
  hexanoyl-[ACP] + malonyl-[ACP] + H(+) = 3-oxooctanoyl-[ACP] + holo-[ACP] + CO2 [RHEA:41836]
  decanoyl-[ACP] + malonyl-[ACP] + H(+) = 3-oxododecanoyl-[ACP] + holo-[ACP] + CO2 [RHEA:41868]
  tetradecanoyl-[ACP] + malonyl-[ACP] + H(+) = 3-oxohexadecanoyl-[ACP] + holo-[ACP] + CO2 [RHEA:41900]
  octanoyl-[ACP] + malonyl-[ACP] + H(+) = 3-oxodecanoyl-[ACP] + holo-[ACP] + CO2 [RHEA:41852]
  dodecanoyl-[ACP] + malonyl-[ACP] + H(+) = 3-oxotetradecanoyl-[ACP] + holo-[ACP] + CO2 [RHEA:41884]
  butanoyl-[ACP] + malonyl-[ACP] + H(+) = 3-oxohexanoyl-[ACP] + holo-[ACP] + CO2 [RHEA:41820]
Member: very-long-chain 3-oxoacyl-CoA synthase (EC 2.3.1.199). Genes: ELOVL7 (A0A8C8ZP33), ELOVL4 (A0A8C8ZXK0), ELOVL1 (A0A8C9DGN0)
  a very-long-chain acyl-CoA + malonyl-CoA + H(+) = a very-long-chain 3-oxoacyl-CoA + CO2 + CoA [RHEA:32727]
Member: very-long-chain 3-oxoacyl-CoA synthase (EC 2.3.1.199). Genes: ELOVL6 (A0A8C8ZDY3)
  a very-long-chain acyl-CoA + malonyl-CoA + H(+) = a very-long-chain 3-oxoacyl-CoA + CO2 + CoA [RHEA:32727]
  hexadecanoyl-CoA + malonyl-CoA + H(+) = 3-oxooctadecanoyl-CoA + CO2 + CoA [RHEA:35315]
  (9Z,12Z,15Z)-octadecatrienoyl-CoA + malonyl-CoA + H(+) = (11Z,14Z,17Z)-3-oxoeicosatrienoyl-CoA + CO2 + CoA [RHEA:36523]
  (9Z,12Z)-octadecadienoyl-CoA + malonyl-CoA + H(+) = (11Z,14Z)-3-oxoicosa-11,14-dienoyl-CoA + CO2 + CoA [RHEA:36503]
  (9Z)-octadecenoyl-CoA + malonyl-CoA + H(+) = 3-oxo-(11Z)-eicosenoyl-CoA + CO2 + CoA [RHEA:36511]
  (9Z)-hexadecenoyl-CoA + malonyl-CoA + H(+) = 3-oxo-(11Z)-octadecenoyl-CoA + CO2 + CoA [RHEA:39675]
  dodecanoyl-CoA + malonyl-CoA + H(+) = 3-oxotetradecanoyl-CoA + CO2 + CoA [RHEA:60140]
  tetradecanoyl-CoA + malonyl-CoA + H(+) = 3-oxohexadecanoyl-CoA + CO2 + CoA [RHEA:39167]
Member: [acyl-carrier-protein] S-malonyltransferase (EC 2.3.1.39). Genes: MCAT (A0A8C8ZKN0)
  holo-[ACP] + malonyl-CoA = malonyl-[ACP] + CoA [RHEA:41792]
Member: very-long-chain (3R)-3-hydroxyacyl-CoA dehydratase (EC 4.2.1.134). Genes: HACD4 (A0A8C8YRP3), HACD3 (A0A8C8Z0B7), HACD2 (A0A8C8ZFW8), HACD1 (A0A8C9AMI5)
  a very-long-chain (3R)-3-hydroxyacyl-CoA = a very-long-chain (2E)-enoyl-CoA + H2O [RHEA:45812]
  (3R)-hydroxyhexadecanoyl-CoA = (2E)-hexadecenoyl-CoA + H2O [RHEA:39159]
